CDP-diacylglycerol biosynthesis in Hoylesella marshii DSM 16973 = JCM 13450

Class: Phospholipid metabolism. Proteins placed by automatic annotation (unreviewed entries).

Sub-pathway: CDP-diacylglycerol from sn-glycerol 3-phosphate
Step 3 of 3: phosphatidate cytidylyltransferase (EC 2.7.7.41). Genes: cdsA (HMPREF0658_2292, E0NVT7)
  a 1,2-diacyl-sn-glycero-3-phosphate + CTP + H(+) = a CDP-1,2-diacyl-sn-glycerol + diphosphate [RHEA:16229]
